# Photosynthesis > photophosphorylation > cytochrome b6/f complex > component PetM/VII

Organism: Ostreococcus lucimarinus
Source: MapMan bin assignment (Mercator4 X4, Ensembl Plants 39)

Genes assigned to this bin (1):
- PETM (PetM subunit of cytochrome b6f complex)

Identifier: 1.1.2.7
Parent bin: Photosynthesis > photophosphorylation > cytochrome b6/f complex
